Organism: Christensenella minuta. Proteins placed by automatic annotation (unreviewed entries).

Sub-pathway: L-cysteine from L-serine
Step 2 of 2: cysteine synthase (EC 2.5.1.47). Genes: HMPREF3293_02916 (A0A136Q0W1), HMPREF3293_02935 (A0A136Q1B9), HMPREF3293_01955 (A0A136Q206)
  O-acetyl-L-serine + hydrogen sulfide = L-cysteine + acetate [RHEA:14829]

Not placed at a step:
Other members. Genes: HMPREF3293_01951 (A0A136Q3W4)

Pathway: L-cysteine biosynthesis (amino-acid biosynthesis) in Christensenella minuta.
